# Phenylalanine metabolism - Idiomarina loihiensis GSL 199
KEGG pathway ili00360
Organism: Idiomarina loihiensis GSL 199 (Prokaryotes > Bacteria > other Gammaproteobacteria > Idiomarina)
Derived from the reference map by orthology, which does not show that the pathway is active here.
Class: Metabolism > Amino acid metabolism

Reactions
- Phenylpyruvate <=> L-Phenylalanine. L-Phenylalanine + 2-Oxoglutarate <=> Phenylpyruvate + L-Glutamate (R00694, EC 2.6.1.1, 2.6.1.9). Catalysed by aspartate aminotransferase: K734_09015; histidinol-phosphate aminotransferase: K734_06825, K734_09245.
- Phenylpyruvate => 2-Hydroxyphenylacetate. Phenylpyruvate + Oxygen <=> 2-Hydroxyphenylacetate + CO2 (R01372, EC 1.13.11.27). Catalysed by 4-hydroxyphenylpyruvate dioxygenase: K734_03620.
- 2-Phenylacetamide => Phenylacetic acid. 2-Phenylacetamide + H2O <=> Phenylacetic acid + Ammonia (R02540, EC 3.5.1.4). Catalysed by amidase: K734_09925.
- L-Phenylalanine => 2-Phenylacetamide. L-Phenylalanine + Oxygen <=> 2-Phenylacetamide + CO2 (R00698, EC 1.11.1.21). Catalysed by catalase-peroxidase: K734_00540, K734_07105.
- L-Phenylalanine => L-Tyrosine. Tetrahydrobiopterin + L-Phenylalanine + Oxygen <=> Dihydrobiopterin + L-Tyrosine + H2O (R01795, EC 1.14.16.1). Catalysed by phenylalanine-4-hydroxylase: phhA (K734_03635).
